L-tryptophan biosynthesis in Burkholderia singularis

Class: Amino-acid biosynthesis. Proteins placed by automatic annotation (unreviewed entries).

Sub-pathway: L-tryptophan from chorismate
Step 1 of 5: anthranilate synthase (EC 4.1.3.27). Genes: trpE (WS67_02580, A0A118DLF9)
  chorismate + L-glutamine = anthranilate + pyruvate + L-glutamate + H(+) [RHEA:21732]
Step 2 of 5: anthranilate phosphoribosyltransferase (EC 2.4.2.18). Genes: trpD (WS67_02555, A0A118DLG7)
  N-(5-phospho-beta-D-ribosyl)anthranilate + diphosphate = 5-phospho-alpha-D-ribose 1-diphosphate + anthranilate [RHEA:11768]
Step 3 of 5: phosphoribosylanthranilate isomerase (EC 5.3.1.24). Genes: trpF (WS67_08085, A0A118DPY0)
  N-(5-phospho-beta-D-ribosyl)anthranilate = 1-(2-carboxyphenylamino)-1-deoxy-D-ribulose 5-phosphate [RHEA:21540]
Step 4 of 5: indole-3-glycerol-phosphate synthase (EC 4.1.1.48). Genes: trpC (WS67_02550, A0A103DV96)
  1-(2-carboxyphenylamino)-1-deoxy-D-ribulose 5-phosphate + H(+) = (1S,2R)-1-C-(indol-3-yl)glycerol 3-phosphate + CO2 + H2O [RHEA:23476]
Step 5 of 5: tryptophan synthase (EC 4.2.1.20). Genes: trpB (WS67_08080, A0A103E5I3), trpA (WS67_08070, A0A103E605)
  (1S,2R)-1-C-(indol-3-yl)glycerol 3-phosphate + L-serine = D-glyceraldehyde 3-phosphate + L-tryptophan + H2O [RHEA:10532]
